L-phenylalanine degradation in Acinetobacter calcoaceticus

Class: Amino-acid degradation. Proteins placed by automatic annotation (unreviewed entries).

Other members. Genes: EC844_10321 (A0A4V2R1L9)
